Organism: Selaginella moellendorffii
Source: MapMan bin assignment (PLAZA 5.0)

Component TUG1 (1):
SMO118G0144

Component GCP2 (1):
SMO361G0655

Component GCP3 (1):
SMO356G0383

Component GCP4 (1):
SMO364G0941

Component GCP6 (1):
SMO172G0086

Regulatory component GCP-WD/NEDD1 (2):
SMO169G0008, SMO271G0180

MapMan bin: Cytoskeleton organisation > microtubular network > microtubule Tubulin heterodimer formation > gamma-Tubulin Ring Complex (gamma-TuRC)
Identifier: 20.1.2.1
Parent bin: Cytoskeleton organisation > microtubular network > microtubule Tubulin heterodimer formation
Child terms with annotated genes: Cytoskeleton organisation > microtubular network > microtubule Tubulin heterodimer formation > gamma-Tubulin Ring Complex (gamma-TuRC) > gamma tubulin component TUG1 (1); Cytoskeleton organisation > microtubular network > microtubule Tubulin heterodimer formation > gamma-Tubulin Ring Complex (gamma-TuRC) > component GCP2 (1); Cytoskeleton organisation > microtubular network > microtubule Tubulin heterodimer formation > gamma-Tubulin Ring Complex (gamma-TuRC) > component GCP3 (1); Cytoskeleton organisation > microtubular network > microtubule Tubulin heterodimer formation > gamma-Tubulin Ring Complex (gamma-TuRC) > component GCP4 (1); Cytoskeleton organisation > microtubular network > microtubule Tubulin heterodimer formation > gamma-Tubulin Ring Complex (gamma-TuRC) > component GCP6 (1); Cytoskeleton organisation > microtubular network > microtubule Tubulin heterodimer formation > gamma-Tubulin Ring Complex (gamma-TuRC) > regulatory component GCP-WD/NEDD1 (2)
